Organism: Mus musculus (translated from human by orthology)
Evidence: text mining, prediction, high-throughput screens or automatic expansion of pathway diagrams; not curated as such by hand

Text-mined or predicted regulation:
- Transcription factors without a cited paper, each regulates transcription of [this gene product]: Ctcf, E2f1, Ets1, Fos, Hnf4a, Stat1, Tfap2c [PAZAR, DoRothEA confidence D]; Pax6 [ReMap, DoRothEA confidence D]; Tbp [ENCODE-proximal]

Target: Rps26
Identifier: P62855
Protein name: Small ribosomal subunit protein eS26